A KEGG organism pathway
Organism: Xanthobacter versatilis (Prokaryotes > Bacteria > Alphaproteobacteria > Xanthobacter)
Derived from the reference map by orthology, which does not show that the pathway is active here.

Reaction sequence 1
(1) Acetyl-CoA + Oxaloacetate <=> Citrate. Citrate + CoA <=> Acetyl-CoA + H2O + Oxaloacetate (R00351, EC 2.3.3.1). Catalysed by citrate synthase: Xaut_4425.
(2) Citrate <=> Isocitrate. Citrate <=> cis-Aconitate + H2O (R01325, EC 4.2.1.3). Catalysed by aconitate hydratase: Xaut_3852. Then: Isocitrate <=> cis-Aconitate + H2O (R01900, EC 4.2.1.3). Catalysed by aconitate hydratase: Xaut_3852. Alternatively: Citrate <=> Isocitrate (R01324, EC 4.2.1.3). Catalysed by aconitate hydratase: Xaut_3852.
(3) Isocitrate => 2-Oxoglutarate. Isocitrate + NADP+ <=> Oxalosuccinate + NADPH + H+ (R01899, EC 1.1.1.42). Catalysed by isocitrate dehydrogenase: Xaut_4569. Then: Oxalosuccinate <=> 2-Oxoglutarate + CO2 (R00268, EC 1.1.1.42). Catalysed by isocitrate dehydrogenase: Xaut_4569. Alternatively: Isocitrate + NADP+ <=> 2-Oxoglutarate + CO2 + NADPH + H+ (R00267, EC 1.1.1.42). Catalysed by isocitrate dehydrogenase: Xaut_4569.
(4) 2-Oxoglutarate + Enzyme N6-(lipoyl)lysine => [Dihydrolipoyllysine-residue succinyltransferase] S-succinyldihydrolipoyllysine. 2-Oxoglutarate + Thiamin diphosphate <=> 3-Carboxy-1-hydroxypropyl-ThPP + CO2 (R00621, EC 1.2.4.2). Catalysed by 2-oxoglutarate dehydrogenase E1 component: Xaut_0156. Then: 3-Carboxy-1-hydroxypropyl-ThPP + Enzyme N6-(lipoyl)lysine <=> [Dihydrolipoyllysine-residue succinyltransferase] S-succinyldihydrolipoyllysine + Thiamin diphosphate (R03316, EC 1.2.4.2). Catalysed by 2-oxoglutarate dehydrogenase E1 component: Xaut_0156. Alternatively: 2-Oxoglutarate + Enzyme N6-(lipoyl)lysine <=> [Dihydrolipoyllysine-residue succinyltransferase] S-succinyldihydrolipoyllysine + CO2 (R01700, EC 1.2.4.2). Catalysed by 2-oxoglutarate dehydrogenase E1 component: Xaut_0156.
(5) [Dihydrolipoyllysine-residue succinyltransferase] S-succinyldihydrolipoyllysine <=> Succinyl-CoA + Enzyme N6-(dihydrolipoyl)lysine. Succinyl-CoA + Enzyme N6-(dihydrolipoyl)lysine <=> CoA + [Dihydrolipoyllysine-residue succinyltransferase] S-succinyldihydrolipoyllysine (R02570, EC 2.3.1.61). Catalysed by 2-oxoglutarate dehydrogenase E2 component (dihydrolipoamide succinyltransferase): Xaut_0158.
(6) Enzyme N6-(dihydrolipoyl)lysine <=> Enzyme N6-(lipoyl)lysine. Enzyme N6-(dihydrolipoyl)lysine + NAD+ <=> Enzyme N6-(lipoyl)lysine + NADH + H+ (R07618, EC 1.8.1.4). Catalysed by dihydrolipoyl dehydrogenase: Xaut_0159, Xaut_3894.
(7) Succinyl-CoA <=> Succinate. ATP + Succinate + CoA <=> ADP + Orthophosphate + Succinyl-CoA (R00405, EC 6.2.1.5). Catalysed by succinyl-CoA synthetase alpha subunit: Xaut_0155, Xaut_0491; succinyl-CoA synthetase beta subunit: Xaut_0154, Xaut_0490. Alternatively: Succinyl-CoA + Acetate <=> Acetyl-CoA + Succinate (R10343, EC 2.8.3.18). Catalysed by succinyl-CoA:acetate CoA-transferase: Xaut_1730.
(8) Succinate <=> Fumarate. Quinone + Succinate <=> Hydroquinone + Fumarate (R02164, EC 1.3.5.1). Catalysed by succinate dehydrogenase flavoprotein subunit: Xaut_1965; succinate dehydrogenase iron-sulfur subunit: Xaut_1964; succinate dehydrogenase cytochrome b subunit: Xaut_1967; succinate dehydrogenase membrane anchor subunit: Xaut_1966.
(9) Fumarate <=> (S)-Malate. (S)-Malate <=> Fumarate + H2O (R01082, EC 4.2.1.2). Catalysed by fumarate hydratase, class I: Xaut_1360; fumarate hydratase, class II: Xaut_1667.
(10) (S)-Malate <=> Oxaloacetate. (S)-Malate + NAD+ <=> Oxaloacetate + NADH + H+ (R00342, EC 1.1.1.37). Catalysed by malate dehydrogenase: Xaut_0153, Xaut_0258, Xaut_1673, Xaut_2669.

Reaction sequence 2
(1) Pyruvate + Thiamin diphosphate => 2-(alpha-Hydroxyethyl)thiamine diphosphate. Pyruvate + Thiamin diphosphate <=> 2-(alpha-Hydroxyethyl)thiamine diphosphate + CO2 (R00014, EC 1.2.4.1). Catalysed by pyruvate dehydrogenase E1 component subunit alpha: Xaut_3888; pyruvate dehydrogenase E1 component subunit beta: Xaut_3890; pyruvate dehydrogenase E1 component: Xaut_0214.
(2) 2-(alpha-Hydroxyethyl)thiamine diphosphate + Enzyme N6-(lipoyl)lysine <=> [Dihydrolipoyllysine-residue acetyltransferase] S-acetyldihydrolipoyllysine + Thiamin diphosphate (R03270, EC 1.2.4.1). Catalysed by pyruvate dehydrogenase E1 component subunit alpha: Xaut_3888; pyruvate dehydrogenase E1 component subunit beta: Xaut_3890; pyruvate dehydrogenase E1 component: Xaut_0214.
(3) [Dihydrolipoyllysine-residue acetyltransferase] S-acetyldihydrolipoyllysine <=> Acetyl-CoA + Enzyme N6-(dihydrolipoyl)lysine. Acetyl-CoA + Enzyme N6-(dihydrolipoyl)lysine <=> CoA + [Dihydrolipoyllysine-residue acetyltransferase] S-acetyldihydrolipoyllysine (R02569, EC 2.3.1.12). Catalysed by pyruvate dehydrogenase E2 component (dihydrolipoyllysine-residue acetyltransferase): Xaut_3891, Xaut_4043.
- Alternative to steps 1-3: Pyruvate => Acetyl-CoA. Pyruvate + CoA + NAD+ <=> Acetyl-CoA + CO2 + NADH + H+ (R00209, EC 1.2.1.104). Catalysed by pyruvate dehydrogenase E1 component subunit alpha: Xaut_3888; pyruvate dehydrogenase E1 component subunit beta: Xaut_3890; pyruvate dehydrogenase E1 component: Xaut_0214; dihydrolipoyl dehydrogenase: Xaut_0159, Xaut_3894; pyruvate dehydrogenase E2 component (dihydrolipoyllysine-residue acetyltransferase): Xaut_3891, Xaut_4043.
(4) Enzyme N6-(dihydrolipoyl)lysine <=> Enzyme N6-(lipoyl)lysine. Reaction R07618 (Xaut_0159, Xaut_3894), as in step 6 of reaction sequence 1.

Further reactions
- Oxaloacetate => Phosphoenolpyruvate. ATP + Oxaloacetate <=> ADP + Phosphoenolpyruvate + CO2 (R00341, EC 4.1.1.49). Catalysed by phosphoenolpyruvate carboxykinase (ATP): Xaut_2843.

This pathway is Citrate cycle (TCA cycle) - Xanthobacter versatilis.
KEGG pathway xau00020
Class: Metabolism > Carbohydrate metabolism

The citrate cycle (TCA cycle, Krebs cycle) is an important aerobic pathway for the final steps of the oxidation of carbohydrates and fatty acids. The cycle starts with acetyl-CoA, the activated form of acetate, derived from glycolysis and pyruvate oxidation for carbohydrates and from beta oxidation of fatty acids. The two-carbon acetyl group in acetyl-CoA is transferred to the four-carbon compound of oxaloacetate to form the six-carbon compound of citrate. In a series of reactions two carbons in citrate are oxidized to CO2 and the reaction pathway supplies NADH for use in the oxidative phosphorylation and other metabolic processes. The pathway also supplies important precursor metabolites including 2-oxoglutarate. At the end of the cycle the remaining four-carbon part is transformed back to oxaloacetate. According to the genome sequence data, many organisms seem to lack genes for the full cycle, but contain genes for specific segments.

Modules complete in this genome
- Citrate cycle, first carbon oxidation, oxaloacetate => 2-oxoglutarate (M00010)
- Citrate cycle, second carbon oxidation, 2-oxoglutarate => oxaloacetate (M00011)
- Gluconeogenesis, oxaloacetate => fructose-6P (M00003)
- Citrate cycle (TCA cycle, Krebs cycle) (M00009)
- Pyruvate oxidation, pyruvate => acetyl-CoA (M00307)
